Organism: Brevundimonas basaltis. Proteins placed by automatic annotation (unreviewed entries).

Sub-pathway: isopentenyl diphosphate from 1-deoxy-D-xylulose 5-phosphate
Step 1 of 6: 1-deoxy-D-xylulose-5-phosphate reductoisomerase (EC 1.1.1.267). Genes: dxr (HNQ67_000361, A0A7W8MFG3)
  2-C-methyl-D-erythritol 4-phosphate + NADP(+) = 1-deoxy-D-xylulose 5-phosphate + NADPH + H(+) [RHEA:13717]
Step 3 of 6: 4-(cytidine 5'-diphospho)-2-C-methyl-D-erythritol kinase (EC 2.7.1.148). Genes: ispE (HNQ67_001688, A0A7W8MGF0)
  4-CDP-2-C-methyl-D-erythritol + ATP = 4-CDP-2-C-methyl-D-erythritol 2-phosphate + ADP + H(+) [RHEA:18437]
Step 4 of 6: 2-C-methyl-D-erythritol 2,4-cyclodiphosphate synthase (EC 4.6.1.12); 2-C-methyl-D-erythritol 4-phosphate cytidylyltransferase (EC 2.7.7.60). Genes: ispDF (HNQ67_000461, A0A7W8HXW5)
  4-CDP-2-C-methyl-D-erythritol 2-phosphate = 2-C-methyl-D-erythritol 2,4-cyclic diphosphate + CMP [RHEA:23864]
  2-C-methyl-D-erythritol 4-phosphate + CTP + H(+) = 4-CDP-2-C-methyl-D-erythritol + diphosphate [RHEA:13429]
Step 5 of 6: (E)-4-hydroxy-3-methylbut-2-enyl-diphosphate synthase (flavodoxin) (EC 1.17.7.3). Genes: ispG (HNQ67_001003, A0A7W8HXI1)
  (2E)-4-hydroxy-3-methylbut-2-enyl diphosphate + oxidized [flavodoxin] + H2O + 2 H(+) = 2-C-methyl-D-erythritol 2,4-cyclic diphosphate + reduced [flavodoxin] [RHEA:43604]
Step 6 of 6: 4-hydroxy-3-methylbut-2-enyl diphosphate reductase (EC 1.17.7.4). Genes: ispH (HNQ67_002078, A0A7W8HZK0)
  dimethylallyl diphosphate + 2 oxidized [2Fe-2S]-[ferredoxin] + H2O = (2E)-4-hydroxy-3-methylbut-2-enyl diphosphate + 2 reduced [2Fe-2S]-[ferredoxin] + 2 H(+) [RHEA:24825]
  isopentenyl diphosphate + 2 oxidized [2Fe-2S]-[ferredoxin] + H2O = (2E)-4-hydroxy-3-methylbut-2-enyl diphosphate + 2 reduced [2Fe-2S]-[ferredoxin] + 2 H(+) [RHEA:24488]

Pathway: isopentenyl diphosphate biosynthesis via DXP pathway (isoprenoid biosynthesis) in Brevundimonas basaltis.
